A KEGG organism pathway
Organism: Trichoplusia ni (cabbage looper) (Eukaryotes > Animals > Insects > Lepidoptera)
The steps and any description are KEGG's general ones. This genome's genes are matched to them by orthology.

## Reaction sequence 1 (genes listed for only part of it)
1) Heparan sulfate <=> (GlcA)2 (GlcN)1 (GlcNAc)1 (LIdoA)1 (S)4. Heparan sulfate + H2O <=> Heparan sulfate + G13034 (R07811, EC 3.2.1.166). Catalysed by heparanase: Hepa (113506141).
2) (GlcA)2 (GlcN)1 (GlcNAc)1 (LIdoA)1 (S)4 => (GlcA)2 (GlcN)1 (GlcNAc)1 (LIdoA)1 (S)3. G13034 + H2O <=> G13035 + Sulfate (R07812, EC 3.1.6.13). Catalysed by iduronate 2-sulfatase: Ids (113507089).
3) (GlcA)2 (GlcN)1 (GlcNAc)1 (LIdoA)1 (S)3 => (GlcA)2 (GlcN)1 (GlcNAc)1 (S)3. Reaction R07813. No gene is listed for this step.
4) (GlcA)2 (GlcN)1 (GlcNAc)1 (S)3 => (GlcA)2 (GlcN)1 (GlcNAc)1 (S)2. G13036 + H2O <=> G13037 + Sulfate (R07814, EC 3.10.1.1). Catalysed by N-sulfoglucosamine sulfohydrolase: Sgsh (113508096).
5) (GlcA)2 (GlcN)1 (GlcNAc)1 (S)2 => (GlcA)2 (GlcNAc)2 (S)2. Acetyl-CoA + G13037 <=> CoA + G13038 (R07815, EC 2.3.1.78). Catalysed by heparan-alpha-glucosaminide N-acetyltransferase: 113494320, Hgsnat (113507582).
6) (GlcA)2 (GlcNAc)2 (S)2 => (GlcA)2 (GlcNAc)1 (S)2. G13038 + H2O <=> G13039 + N-Acetyl-D-glucosamine (R07816, EC 3.2.1.50). Catalysed by alpha-N-acetylglucosaminidase: Naglu (113499984).
7) (GlcA)2 (GlcNAc)1 (S)2 => (GlcA)2 (GlcNAc)1 (S)1. Reaction R07817. No gene is listed for this step.
8) (GlcA)2 (GlcNAc)1 (S)1 => (GlcA)1 (GlcNAc)1 (S)1. G13040 + H2O <=> G09660 + D-Glucuronate (R07818, EC 3.2.1.31). Catalysed by beta-glucuronidase: 113498692.
9) (GlcA)1 (GlcNAc)1 (S)1 => (GlcA)1 (GlcNAc)1. G09660 + H2O <=> G02632 + Sulfate (R07819, EC 3.1.6.14). Catalysed by N-acetylglucosamine-6-sulfatase: 113494214.

## Reaction sequence 2 (genes listed for only part of it)
1) Dermatan sulfate => (GalNAc)2 (GlcA)1 (LIdoA)1 (S)3. Reaction R07820. No gene is listed for this step.
2) (GalNAc)2 (GlcA)1 (LIdoA)1 (S)3 => (GalNAc)2 (GlcA)1 (LIdoA)1 (S)2. G13041 + H2O <=> G13042 + Sulfate (R07821, EC 3.1.6.13). Catalysed by iduronate 2-sulfatase: Ids.
3) (GalNAc)2 (GlcA)1 (LIdoA)1 (S)2 => (GalNAc)2 (GlcA)1 (S)2. Reaction R07822. No gene is listed for this step.
4) (GalNAc)2 (GlcA)1 (S)2 => (GalNAc)2 (GlcA)1 (S)1. G12336 + H2O <=> G13043 + Sulfate (R07823, EC 3.1.6.12). Catalysed by arylsulfatase B: 113500687, 113501874.
5) (GalNAc)2 (GlcA)1 (S)1 => DWA-2. G13043 + H2O <=> DWA-2 + N-Acetylgalactosamine (R07824, EC 3.2.1.35). Catalysed by hyaluronoglucosaminidase: 113499184.

## Reaction sequence 3 (genes listed for only part of it)
1) Keratan sulfate => (Gal)2 (GlcNAc)2 (S)3. Reaction R07805. No gene is listed for this step.
2) (Gal)2 (GlcNAc)2 (S)3 => (Gal)2 (GlcNAc)2 (S)2. Reaction R07806. No gene is listed for this step.
3) (Gal)2 (GlcNAc)2 (S)2 => (Gal)1 (GlcNAc)2 (S)2. Reaction R07807. No gene is listed for this step.
4) (Gal)1 (GlcNAc)2 (S)2 => (Gal)1 (GlcNAc)2 (S)1. G13073 + H2O <=> G13074 + Sulfate (R07808, EC 3.1.6.14). Catalysed by N-acetylglucosamine-6-sulfatase: 113494214.
5) (Gal)1 (GlcNAc)2 (S)1 => (Gal)1 (GlcNAc)1 (S)1. G13074 + H2O <=> G01391 + N-Acetyl-D-glucosamine (R07809, EC 3.2.1.52). Catalysed by hexosaminidase: Hexo1 (113497289), GlcNAcase3 (113498601), 113499083, Hexo2 (113501111).
Alternative to steps 4-5: (Gal)1 (GlcNAc)2 (S)2 => (Gal)1 (GlcNAc)1 (S)1. G13073 + H2O <=> G01391 + N-Acetyl-D-glucosamine 6-sulfate (R07810, EC 3.2.1.52). Catalysed by hexosaminidase: Hexo1, GlcNAcase3, 113499083, Hexo2.

## Further reactions
(GalNAc)2 (GlcA)1 (S)2 => DWA-2. G12336 + H2O <=> DWA-2 + N-Acetylgalactosamine 4-sulfate (R07825, EC 3.2.1.35). Catalysed by hyaluronoglucosaminidase: 113499184.
Hyaluronic acid => (GlcA)2 (GlcNAc)2. Hyaluronic acid + H2O <=> Hyaluronic acid + G00526 (R10905, EC 3.2.1.35). Catalysed by hyaluronoglucosaminidase: 113499184.
(GlcA)2 (GlcNAc)2 => (GlcA)1 (GlcNAc)2. G00526 + H2O <=> G00711 + D-Glucuronate (R10830, EC 3.2.1.31). Catalysed by beta-glucuronidase: 113498692.

## Compounds on the reference map, across all species
Dermatan sulfate; Keratan sulfate; Chondroitin 4-sulfate; Heparan sulfate; (GlcA)2 (GlcNAc)2; (GlcA)1 (GlcNAc)2; DWA-2; (Gal)1 (GlcNAc)1 (S)1; (Gal)2 (GlcNAc)2 (S)3; (Gal)2 (GlcNAc)2 (S)2; (GlcA)1 (GlcNAc)1; (GlcA)1 (GlcNAc)1 (S)1; (GlcA)1 (GlcNAc)1; Hyaluronic acid; (GalNAc)2 (GlcA)1 (S)2; (GlcA)2 (GlcN)1 (GlcNAc)1 (LIdoA)1 (S)4; (GlcA)2 (GlcN)1 (GlcNAc)1 (LIdoA)1 (S)3; (GlcA)2 (GlcN)1 (GlcNAc)1 (S)3; (GlcA)2 (GlcN)1 (GlcNAc)1 (S)2; (GlcA)2 (GlcNAc)2 (S)2; (GlcA)2 (GlcNAc)1 (S)2; (GlcA)2 (GlcNAc)1 (S)1; (GalNAc)2 (GlcA)1 (LIdoA)1 (S)3; (GalNAc)2 (GlcA)1 (LIdoA)1 (S)2; (GalNAc)2 (GlcA)1 (S)1; (Gal)1 (GlcNAc)2 (S)2; (Gal)1 (GlcNAc)2 (S)1

This pathway is Glycosaminoglycan degradation - Trichoplusia ni (cabbage looper).
KEGG pathway tnl00531
Class: Metabolism > Glycan biosynthesis and metabolism

## Related pathways
Glycosaminoglycan biosynthesis - chondroitin sulfate / dermatan sulfate; Glycosaminoglycan biosynthesis - heparan sulfate / heparin
